L-homocysteine biosynthesis in Corynebacterium sphenisci DSM 44792

Class: Amino-acid biosynthesis. Proteins placed by automatic annotation (unreviewed entries).

Sub-pathway: L-homocysteine from S-adenosyl-L-homocysteine
Step 1 of 1: adenosylhomocysteinase (EC 3.13.2.1). Genes: ahcY (CSPHI_02650, A0A1L7CW98)
  S-adenosyl-L-homocysteine + H2O = L-homocysteine + adenosine [RHEA:21708]
